Protoheme degradation in Callorhinus ursinus

Class: Porphyrin-containing compound metabolism. Proteins placed by automatic annotation (unreviewed entries).

Member: biliverdin reductase (EC 1.3.1.24). Genes: BLVRA (A0A3Q7MPA5)
  (4Z,15Z)-bilirubin IXalpha + NAD(+) = biliverdin IXalpha + NADH + H(+) [RHEA:15797]
  (4Z,15Z)-bilirubin IXalpha + NADP(+) = biliverdin IXalpha + NADPH + H(+) [RHEA:15793]
